One subsystem of Gut microbiome atlas model msp_0576, a genome-scale metabolic model of unclassified Roseburia (metagenomic species pangenome msp_0576): 11 reactions.
The model file names no subsystems; reactions are grouped by the subsystem or pathway that their identifiers have in BiGG, VMH, KEGG or MetaCyc, so a group may be only a fragment of its pathway.

- H2O + GTP -> Formamidopyrimidine nucleoside triphosphate in the cytosol. GTP 7,8-8,9-dihydrolase (EC 3.5.4.16), no gene assigned.
- H2O + Formamidopyrimidine nucleoside triphosphate <-> Formate + H+ + 2,5-Diaminopyrimidine nucleoside triphosphate in the cytosol. Formamidopyrimidine nucleoside triphosphate 7,8-8,9-dihydrolase (EC 3.5.4.16), no gene assigned.
- 2,5-Diaminopyrimidine nucleoside triphosphate <-> 2,5-Diamino-6-(5'-triphosphoryl-3',4'-trihydroxy-2'-oxopentyl)- amino-4-oxopyrimidine in the cytosol. GTP 7,8-8,9-dihydrolase (EC 3.5.4.16, 6.-.-.-), no gene assigned.
- 2,5-Diamino-6-(5'-triphosphoryl-3',4'-trihydroxy-2'-oxopentyl)- amino-4-oxopyrimidine -> H2O + 7,8-Dihydroneopterin 3'-triphosphate in the cytosol. 2-Amino-4-hydroxy-6-(erythro-1,2,3-trihydroxypropyl) (EC 3.5.4.16), no gene assigned.
- 7,8-Dihydroneopterin 3'-triphosphate <-> H+ + Triphosphate + 6-Pyruvoyltetrahydropterin in the cytosol. 2-Amino-4-hydroxy-6-(erythro-1,2,3-trihydroxypropyl) (EC 4.2.3.12), no gene assigned.
- ATP + L-Glutamate + Tetrahydrofolate -> ADP + Phosphate + H+ + THF-L-glutamate in the cytosol. Tetrahydrofolate:L-glutamate gamma-ligase (ADP-forming) (EC 6.3.2.17), no gene assigned.
- Dihydroneopterin <-> Glycolaldehyde + 6-hydroxymethyl dihydropterin in the cytosol. 2-Amino-4-hydroxy-6-(D-erythro-1,2,3-trihydroxypropyl)-7,8- (EC 4.1.2.25), no gene assigned.
- ABEE + 6-hydroxymethyl dihydropterin -> H2O + Dihydropteroate in the cytosol. 2-Amino-4-hydroxy-6-hydroxymethyl-7,8-dihydropteridine:4- (EC 2.5.1.15), no gene assigned.
- ATP + L-Glutamate + Dihydropteroate -> ADP + Phosphate + H+ + Dihydrofolate in the cytosol. 7,8-dihydropteroate:L-glutamate ligase (ADP-forming) (EC 6.3.2.12, 6.3.2.17), no gene assigned.
- ATP + 6-hydroxymethyl dihydropterin -> AMP + 2-Amino-4-hydroxy-6-hydroxymethyl-7-8-dihydropteridinediphosphate in the cytosol. ATP:2-amino-4-hydroxy-6-hydroxymethyl-7,8-dihydropteridine (EC 2.7.6.3), no gene assigned.
- ABEE + 2-Amino-4-hydroxy-6-hydroxymethyl-7-8-dihydropteridinediphosphate -> PPi + Dihydropteroate in the cytosol. 2-Amino-4-hydroxy-6-hydroxymethyl-7,8-dihydropteridine- (EC 2.5.1.15), no gene assigned.

Subsystem: Folate biosynthesis